# Folate biosynthesis - Lactococcus sp. NH2-7C
KEGG pathway lacn00790
Organism: Lactococcus sp. NH2-7C (Prokaryotes > Bacteria > Bacilli > Lactococcus)
Genes are placed on KEGG's reference pathway by orthology. The organism may not use every step.
Only part of this genome's gene assignments is listed here.
Class: Metabolism > Metabolism of cofactors and vitamins

Reactions:
GTP => Formamidopyrimidine nucleoside triphosphate. GTP + H2O <=> Formamidopyrimidine nucleoside triphosphate (R00428, EC 3.5.4.16). Catalysed by GTP cyclohydrolase IA: folE (QJV49_00575).
Formamidopyrimidine nucleoside triphosphate => 2,5-Diaminopyrimidine nucleoside triphosphate. Formamidopyrimidine nucleoside triphosphate + H2O <=> 2,5-Diaminopyrimidine nucleoside triphosphate + Formate (R05046, EC 3.5.4.16). Catalysed by GTP cyclohydrolase IA: folE.
2,5-Diaminopyrimidine nucleoside triphosphate <=> 2,5-Diamino-6-(5'-triphosphoryl-3',4'-trihydroxy-2'-oxopentyl)-amino-4-oxopyrimidine (R05048, EC 3.5.4.16). Catalysed by GTP cyclohydrolase IA: folE.
2,5-Diamino-6-(5'-triphosphoryl-3',4'-trihydroxy-2'-oxopentyl)-amino-4-oxopyrimidine => 7,8-Dihydroneopterin 3'-triphosphate. 7,8-Dihydroneopterin 3'-triphosphate + H2O <=> 2,5-Diamino-6-(5'-triphosphoryl-3',4'-trihydroxy-2'-oxopentyl)-amino-4-oxopyrimidine (R04639, EC 3.5.4.16). Catalysed by GTP cyclohydrolase IA: folE.
7,8-Dihydroneopterin => 6-(Hydroxymethyl)-7,8-dihydropterin. 7,8-Dihydroneopterin <=> Glycolaldehyde + 6-(Hydroxymethyl)-7,8-dihydropterin (R03504, EC 4.1.2.25). Catalysed by 7,8-dihydroneopterin aldolase/epimerase/oxygenase: folB (QJV49_00570).
6-(Hydroxymethyl)-7,8-dihydropterin => 6-Hydroxymethyl-7,8-dihydropterin diphosphate. ATP + 6-(Hydroxymethyl)-7,8-dihydropterin <=> AMP + 6-Hydroxymethyl-7,8-dihydropterin diphosphate (R03503, EC 2.7.6.3). Catalysed by 2-amino-4-hydroxy-6-hydroxymethyldihydropteridine diphosphokinase: folE.
6-(Hydroxymethyl)-7,8-dihydropterin => Dihydropteroate. 6-(Hydroxymethyl)-7,8-dihydropterin + 4-Aminobenzoate <=> Dihydropteroate + H2O (R03066, EC 2.5.1.15). Catalysed by dihydropteroate synthase: folP (QJV49_00580).
6-Hydroxymethyl-7,8-dihydropterin diphosphate => Dihydropteroate. 6-Hydroxymethyl-7,8-dihydropterin diphosphate + 4-Aminobenzoate <=> Diphosphate + Dihydropteroate (R03067, EC 2.5.1.15). Catalysed by dihydropteroate synthase: folP.
GTP => 2,5-Diamino-6-(5-phospho-D-ribosylamino)pyrimidin-4(3H)-one. GTP + 4 H2O <=> Formate + 2,5-Diamino-6-(5-phospho-D-ribosylamino)pyrimidin-4(3H)-one + 2 Orthophosphate (R00425, EC 3.5.4.25). Catalysed by 3,4-dihydroxy 2-butanone 4-phosphate synthase / GTP cyclohydrolase II: QJV49_12780.
7,8-Dihydroneopterin => 7,8-Dihydroxanthopterin. 7,8-Dihydroneopterin + Oxygen <=> 7,8-Dihydroxanthopterin + Formate + Glycolaldehyde (R11037, EC 1.13.11.81). Catalysed by 7,8-dihydroneopterin aldolase/epimerase/oxygenase: folB.
7,8-Dihydroneopterin <=> 7,8-Dihydromonapterin (R11073, EC 5.1.99.8). Catalysed by 7,8-dihydroneopterin aldolase/epimerase/oxygenase: folB.
Chorismate => 4-Amino-4-deoxychorismate. Chorismate + L-Glutamine <=> 4-Amino-4-deoxychorismate + L-Glutamate (R01716, EC 2.6.1.85). Catalysed by para-aminobenzoate synthetase / 4-amino-4-deoxychorismate lyase: pabB (QJV49_01435).
4-Amino-4-deoxychorismate => 4-Aminobenzoate. 4-Amino-4-deoxychorismate <=> 4-Aminobenzoate + Pyruvate (R05553, EC 4.1.3.38). Catalysed by para-aminobenzoate synthetase / 4-amino-4-deoxychorismate lyase: pabB.
